Pathway: Inositol phosphate metabolism - Peribacillus psychrosaccharolyticus
KEGG pathway ppsr00562
Organism: Peribacillus psychrosaccharolyticus (Prokaryotes > Bacteria > Bacilli > Peribacillus)
Derived from the reference map by orthology, which does not show that the pathway is active here.
Class: Metabolism > Carbohydrate metabolism

Reactions:
- 1D-myo-Inositol 3-phosphate => myo-Inositol. 1D-myo-Inositol 3-phosphate + H2O <=> myo-Inositol + Orthophosphate (R01187, EC 3.1.3.25). Catalysed by myo-inositol-1(or 4)-monophosphatase: I6J18_07380.
- Inositol 1-phosphate => myo-Inositol. Inositol 1-phosphate + H2O <=> myo-Inositol + Orthophosphate (R01185, EC 3.1.3.25). Catalysed by myo-inositol-1(or 4)-monophosphatase: I6J18_07380.
- myo-Inositol <=> 2,4,6/3,5-Pentahydroxycyclohexanone. myo-Inositol + NAD+ <=> 2,4,6/3,5-Pentahydroxycyclohexanone + NADH + H+ (R01183, EC 1.1.1.18). Catalysed by myo-inositol 2-dehydrogenase / D-chiro-inositol 1-dehydrogenase: I6J18_08970.
- 2,4,6/3,5-Pentahydroxycyclohexanone <=> 3D-3,5/4-Trihydroxycyclohexane-1,2-dione. 2,4,6/3,5-Pentahydroxycyclohexanone <=> 3D-3,5/4-Trihydroxycyclohexane-1,2-dione + H2O (R02782, EC 4.2.1.44). Catalysed by inosose dehydratase: I6J18_08910, iolE (I6J18_08980).
- 3D-3,5/4-Trihydroxycyclohexane-1,2-dione => 5-Deoxy-D-glucuronate. 3D-3,5/4-Trihydroxycyclohexane-1,2-dione + H2O <=> 5-Deoxy-D-glucuronate (R08603, EC 3.7.1.22). Catalysed by 3D-(3,5/4)-trihydroxycyclohexane-1,2-dione acylhydrolase (decyclizing): iolD (I6J18_08985).
- 5-Deoxy-D-glucuronate <=> 2-Deoxy-5-keto-D-gluconic acid (R08503, EC 5.3.1.30). Catalysed by 5-deoxy-glucuronate isomerase: iolB (I6J18_08995).
- 2-Deoxy-5-keto-D-gluconic acid => 2-Deoxy-5-keto-D-gluconic acid 6-phosphate. 2-Deoxy-5-keto-D-gluconic acid + ATP <=> 2-Deoxy-5-keto-D-gluconic acid 6-phosphate + ADP (R05661, EC 2.7.1.92). Catalysed by 5-dehydro-2-deoxygluconokinase: iolC (I6J18_08990).
- 2-Deoxy-5-keto-D-gluconic acid 6-phosphate => Glycerone phosphate + 3-Oxopropanoate. 2-Deoxy-5-keto-D-gluconic acid 6-phosphate <=> 3-Oxopropanoate + Glycerone phosphate (R05378, EC 4.1.2.29). Catalysed by 6-phospho-5-dehydro-2-deoxy-D-gluconate aldolase: fba (I6J18_08955).
- 3-Oxopropanoate => Acetyl-CoA. 3-Oxopropanoate + CoA + NAD+ <=> Acetyl-CoA + CO2 + NADH + H+ (R00705, EC 1.2.1.18, 1.2.1.27). Catalysed by malonate-semialdehyde dehydrogenase (acetylating) / methylmalonate-semialdehyde dehydrogenase: I6J18_03540, I6J18_09000.
- 3-Oxopropanoate => Acetyl-CoA. 3-Oxopropanoate + CoA + NADP+ <=> Acetyl-CoA + CO2 + NADPH + H+ (R00706, EC 1.2.1.18). Catalysed by malonate-semialdehyde dehydrogenase (acetylating) / methylmalonate-semialdehyde dehydrogenase: I6J18_03540, I6J18_09000.
- Glycerone phosphate => D-Glyceraldehyde 3-phosphate. D-Glyceraldehyde 3-phosphate <=> Glycerone phosphate (R01015, EC 5.3.1.1). Catalysed by triosephosphate isomerase (TIM): I6J18_16475.
- myo-Inositol 4-phosphate => myo-Inositol. myo-Inositol 4-phosphate + H2O <=> myo-Inositol + Orthophosphate (R01186, EC 3.1.3.25). Catalysed by myo-inositol-1(or 4)-monophosphatase: I6J18_07380.
- 1D-chiro-Inositol <=> 1-Keto-D-chiro-inositol. 1D-chiro-Inositol + NAD+ <=> 1-Keto-D-chiro-inositol + NADH + H+ (R09951, EC 1.1.1.369). Catalysed by myo-inositol 2-dehydrogenase / D-chiro-inositol 1-dehydrogenase: I6J18_08970.
- 1-Keto-D-chiro-inositol <=> 2,4,6/3,5-Pentahydroxycyclohexanone (R09952, EC 5.3.99.11). Catalysed by 2-keto-myo-inositol isomerase: iolI (I6J18_08960).
- scyllo-Inositol <=> 2,4,6/3,5-Pentahydroxycyclohexanone. scyllo-Inositol + NADP+ <=> 2,4,6/3,5-Pentahydroxycyclohexanone + NADPH + H+ (R09954, EC 1.1.1.-). Catalysed by scyllo-inositol 2-dehydrogenase (NADP+): I6J18_08690.
